Paraburkholderia_fungorum_MAG_07_testmultiplegenomes (TheMEMOLab/SalmonMicrobialGenomeAtlas_SMGA): Starch and sucrose metabolism
Organism: Paraburkholderia fungorum
9 reactions and 7 genes.
The model file names no subsystems; reactions are grouped by the subsystem or pathway that their identifiers have in BiGG, VMH, KEGG or MetaCyc, so a group may be only a fragment of its pathway.

reaction | equation | compartment | EC | gene rule | PMID
R_rxn00022: maltose glucohydrolase | H2O + Maltose => 2 D-Glucose | cytosol | 3.2.1.20 | Paraburkholderia_fungorum_MAG_07__testmultiplegenomes.RAST.CDS.2225 | -
R_rxn01132: Maltose phosphate 1 beta D glucosyltransferase | Phosphate + Maltose <=> D-Glucose + Beta D Glucose 1 phosphate | cytosol | 2.4.1.8 | Paraburkholderia_fungorum_MAG_07__testmultiplegenomes.RAST.CDS.1080 | -
R_rxn08126: Amylomaltase maltotriose | Maltose + Maltotriose <=> D-Glucose + Maltotetraose | cytosol | 2.4.1.25, 2.4.1.8, 3.2.1.20 | Paraburkholderia_fungorum_MAG_07__testmultiplegenomes.RAST.CDS.2328 | -
R_rxn08127: Amylomaltase maltotetraose | Maltose + Maltotetraose <=> D-Glucose + Maltopentaose | cytosol | 2.4.1.25, 2.4.1.8, 3.2.1.20 | Paraburkholderia_fungorum_MAG_07__testmultiplegenomes.RAST.CDS.2328 | -
R_rxn08128: Amylomaltase maltopentaose | Maltose + Maltopentaose <=> D-Glucose + Maltohexaose | cytosol | 2.4.1.25, 2.4.1.8, 3.2.1.20 | Paraburkholderia_fungorum_MAG_07__testmultiplegenomes.RAST.CDS.2328 | -
R_rxn00222: cellobiose glucohydrolase | H2O + Cellobiose => 2 D-Glucose | cytosol | 3.2.1.21, 3.2.1.74 | Paraburkholderia_fungorum_MAG_07__testmultiplegenomes.RAST.CDS.3541 | -
R_rxn00695: ATP alpha D glucose 1 phosphate adenylyltransferase | ATP + D-Glucose 1-phosphate => Diphosphate + ADPglucose | cytosol | 2.7.7.27 | Paraburkholderia_fungorum_MAG_07__testmultiplegenomes.RAST.CDS.9089 | -
R_rxn01134: Maltose alpha D glucosylmutase | Maltose <=> Trehalose | cytosol | 5.4.99.16 | Paraburkholderia_fungorum_MAG_07__testmultiplegenomes.RAST.CDS.2332 | -
R_rxn02004: Trehalose 6 phosphate phosphohydrolase | H2O + Alpha,alpha'-Trehalose 6-phosphate => Phosphate + Trehalose | cytosol | 3.1.3.12 | Paraburkholderia_fungorum_MAG_07__testmultiplegenomes.RAST.CDS.6674 | -